1,4-dihydroxy-2-naphthoate biosynthesis in Halobellus limi

Class: Quinol/quinone metabolism. Proteins placed by automatic annotation (unreviewed entries).

Sub-pathway: 1,4-dihydroxy-2-naphthoate from chorismate
Step 2 of 7: 2-succinyl-5-enolpyruvyl-6-hydroxy-3-cyclohexene-1-carboxylic-acid synthase (EC 2.2.1.9). Genes: menD (SAMN04488133_2244, A0A1H5ZZ35)
  isochorismate + 2-oxoglutarate + H(+) = 5-enolpyruvoyl-6-hydroxy-2-succinyl-cyclohex-3-ene-1-carboxylate + CO2 [RHEA:25593]
Step 4 of 7: o-succinylbenzoate synthase (EC 4.2.1.113). Genes: menC (SAMN04488133_2254, A0A1H5ZYS4)
  (1R,6R)-6-hydroxy-2-succinyl-cyclohexa-2,4-diene-1-carboxylate = 2-succinylbenzoate + H2O [RHEA:10196]
Step 6 of 7: 1,4-dihydroxy-2-naphthoyl-CoA synthase (EC 4.1.3.36). Genes: menB (SAMN04488133_2245, A0A1H5ZY54)
  2-succinylbenzoyl-CoA + H(+) = 1,4-dihydroxy-2-naphthoyl-CoA + H2O [RHEA:26562]
